Organism: Prasinoderma coloniale
Source: MapMan bin assignment (PLAZA 5.0)

Genes assigned to this bin (1):
- PRCOL_00005048

MapMan bin: RNA processing > pre-mRNA splicing > U2-type-intron-specific major spliceosome > U2 small nuclear ribonucleoprotein particle (snRNP) > protein factor (U2B)
Identifier: 16.2.1.2.2
Parent bin: RNA processing > pre-mRNA splicing > U2-type-intron-specific major spliceosome > U2 small nuclear ribonucleoprotein particle (snRNP)
